Integrin signaling - Eutrema salsugineum (saltwater cress)
KEGG pathway eus04518
Organism: Eutrema salsugineum (saltwater cress) (Eukaryotes > Plants > Eudicots > Mustard family)
Genes are placed on KEGG's reference pathway by orthology. The organism may not use every step.

[Genes]
  EUTSA_v10001030mg: hypothetical protein [K04392]
  EUTSA_v10001613mg: hypothetical protein [K04392]
  EUTSA_v10004903mg: hypothetical protein [K04392]
  EUTSA_v10008827mg: hypothetical protein [K04392]
  EUTSA_v10010729mg: hypothetical protein [K04392]
  EUTSA_v10019171mg: hypothetical protein [K04392]
  EUTSA_v10022857mg: hypothetical protein [K04392]
  EUTSA_v10022861mg: hypothetical protein [K04392]
  EUTSA_v10026246mg: hypothetical protein [K04392]
  EUTSA_v10026291mg: hypothetical protein [K04392]
  EUTSA_v10026296mg: hypothetical protein [K04392]
  EUTSA_v10007729mg: hypothetical protein [K03083; EC 2.7.11.26]
  EUTSA_v10023486mg: hypothetical protein [K03083; EC 2.7.11.26]
  EUTSA_v10011174mg: hypothetical protein [K07203; EC 2.7.11.1]
